AMP biosynthesis via de novo pathway in Herbinix hemicellulosilytica

Class: Purine metabolism. Proteins placed by automatic annotation (unreviewed entries).

Sub-pathway: AMP from IMP
Step 1 of 2: adenylosuccinate synthase (EC 6.3.4.4). Genes: purA (HHT355_2356, A0A0H5SJ83)
  IMP + L-aspartate + GTP = N(6)-(1,2-dicarboxyethyl)-AMP + GDP + phosphate + 2 H(+) [RHEA:15753]
Step 2 of 2: adenylosuccinate lyase (EC 4.3.2.2). Genes: Adsl (HHT355_2357, A0A0H5SKC6)
  N(6)-(1,2-dicarboxyethyl)-AMP = fumarate + AMP [RHEA:16853]
  (2S)-2-[5-amino-1-(5-phospho-beta-D-ribosyl)imidazole-4-carboxamido]succinate = 5-amino-1-(5-phospho-beta-D-ribosyl)imidazole-4-carboxamide + fumarate [RHEA:23920]
